L-serine biosynthesis in Frigoriflavimonas asaccharolytica

Class: Amino-acid biosynthesis. Proteins placed by automatic annotation (unreviewed entries).

Sub-pathway: L-serine from 3-phospho-D-glycerate
Step 2 of 3: phosphoserine transaminase (EC 2.6.1.52). Genes: serC (HNQ03_002119, A0A8J8KBY1)
  O-phospho-L-serine + 2-oxoglutarate = 3-phosphooxypyruvate + L-glutamate [RHEA:14329]
  4-(phosphooxy)-L-threonine + 2-oxoglutarate = (R)-3-hydroxy-2-oxo-4-phosphooxybutanoate + L-glutamate [RHEA:16573]
